ecModel_batch_curated (Yeast-Species-GEMs, ec_Kluyveromyces_marxianus_GEM): Biosynthesis of secondary metabolites (part 6 of 6)
Organism: Kluyveromyces marxianus
887 reactions and 268 genes.

- 1.7738e-06 prot_W0T3Z8 [cytoplasm] + pmet_r_3286 [lipid particle] → H+ [lipid particle] + stearate [lipid particle] + diglyceride (1-16:1, 2-18:1) [lipid particle]. TAG lipase (1-16:1, 2-18:1, 3-18:0), lipid particle (No3), encoded by TGL3.
- triglyceride (1-16:1, 2-18:1, 3-18:1) + H2O → pmet_r_3287 in the lipid particle. TAG lipase (1-16:1, 2-18:1, 3-18:1), lipid particle (arm), encoded by LDH1 or TGL4 or TGL3 or TGL5.
- 1.7738e-06 prot_W0T5P9 [cytoplasm] + pmet_r_3287 [lipid particle] → H+ [lipid particle] + oleate [lipid particle] + diglyceride (1-16:1, 2-18:1) [lipid particle]. TAG lipase (1-16:1, 2-18:1, 3-18:1), lipid particle (No1), encoded by LDH1.
- 1.7738e-06 prot_W0T7F0 [cytoplasm] + pmet_r_3287 [lipid particle] → H+ [lipid particle] + oleate [lipid particle] + diglyceride (1-16:1, 2-18:1) [lipid particle]. TAG lipase (1-16:1, 2-18:1, 3-18:1), lipid particle (No2), encoded by TGL4.
- 1.7738e-06 prot_W0T3Z8 [cytoplasm] + pmet_r_3287 [lipid particle] → H+ [lipid particle] + oleate [lipid particle] + diglyceride (1-16:1, 2-18:1) [lipid particle]. TAG lipase (1-16:1, 2-18:1, 3-18:1), lipid particle (No3), encoded by TGL3.
- triglyceride (1-18:0, 2-18:1, 3-16:0) + H2O → pmet_r_3288 in the lipid particle. TAG lipase (1-18:0, 2-18:1, 3-16:0), lipid particle (arm), encoded by LDH1 or TGL4 or TGL3 or TGL5.
- 1.7738e-06 prot_W0T5P9 [cytoplasm] + pmet_r_3288 [lipid particle] → H+ [lipid particle] + palmitate [lipid particle] + diglyceride (1-18:0, 2-18:1) [lipid particle]. TAG lipase (1-18:0, 2-18:1, 3-16:0), lipid particle (No1), encoded by LDH1.
- 1.7738e-06 prot_W0T7F0 [cytoplasm] + pmet_r_3288 [lipid particle] → H+ [lipid particle] + palmitate [lipid particle] + diglyceride (1-18:0, 2-18:1) [lipid particle]. TAG lipase (1-18:0, 2-18:1, 3-16:0), lipid particle (No2), encoded by TGL4.
- 1.7738e-06 prot_W0T3Z8 [cytoplasm] + pmet_r_3288 [lipid particle] → H+ [lipid particle] + palmitate [lipid particle] + diglyceride (1-18:0, 2-18:1) [lipid particle]. TAG lipase (1-18:0, 2-18:1, 3-16:0), lipid particle (No3), encoded by TGL3.
- triglyceride (1-18:0, 2-18:1, 3-16:1) + H2O → pmet_r_3289 in the lipid particle. TAG lipase (1-18:0, 2-18:1, 3-16:1), lipid particle (arm), encoded by LDH1 or TGL4 or TGL3 or TGL5.
- 1.7738e-06 prot_W0T5P9 [cytoplasm] + pmet_r_3289 [lipid particle] → H+ [lipid particle] + palmitoleate [lipid particle] + diglyceride (1-18:0, 2-18:1) [lipid particle]. TAG lipase (1-18:0, 2-18:1, 3-16:1), lipid particle (No1), encoded by LDH1.
- 1.7738e-06 prot_W0T7F0 [cytoplasm] + pmet_r_3289 [lipid particle] → H+ [lipid particle] + palmitoleate [lipid particle] + diglyceride (1-18:0, 2-18:1) [lipid particle]. TAG lipase (1-18:0, 2-18:1, 3-16:1), lipid particle (No2), encoded by TGL4.
- 1.7738e-06 prot_W0T3Z8 [cytoplasm] + pmet_r_3289 [lipid particle] → H+ [lipid particle] + palmitoleate [lipid particle] + diglyceride (1-18:0, 2-18:1) [lipid particle]. TAG lipase (1-18:0, 2-18:1, 3-16:1), lipid particle (No3), encoded by TGL3.
- triglyceride (1-18:0, 2-18:1, 3-18:0) + H2O → pmet_r_3290 in the lipid particle. TAG lipase (1-18:0, 2-18:1, 3-18:0), lipid particle (arm), encoded by LDH1 or TGL4 or TGL3 or TGL5.
- 1.7738e-06 prot_W0T5P9 [cytoplasm] + pmet_r_3290 [lipid particle] → H+ [lipid particle] + stearate [lipid particle] + diglyceride (1-18:0, 2-18:1) [lipid particle]. TAG lipase (1-18:0, 2-18:1, 3-18:0), lipid particle (No1), encoded by LDH1.
- 1.7738e-06 prot_W0T7F0 [cytoplasm] + pmet_r_3290 [lipid particle] → H+ [lipid particle] + stearate [lipid particle] + diglyceride (1-18:0, 2-18:1) [lipid particle]. TAG lipase (1-18:0, 2-18:1, 3-18:0), lipid particle (No2), encoded by TGL4.
- 1.7738e-06 prot_W0T3Z8 [cytoplasm] + pmet_r_3290 [lipid particle] → H+ [lipid particle] + stearate [lipid particle] + diglyceride (1-18:0, 2-18:1) [lipid particle]. TAG lipase (1-18:0, 2-18:1, 3-18:0), lipid particle (No3), encoded by TGL3.
- triglyceride (1-18:0, 2-18:1, 3-18:1) + H2O → pmet_r_3291 in the lipid particle. TAG lipase (1-18:0, 2-18:1, 3-18:1), lipid particle (arm), encoded by LDH1 or TGL4 or TGL3 or TGL5.
- 1.7738e-06 prot_W0T5P9 [cytoplasm] + pmet_r_3291 [lipid particle] → H+ [lipid particle] + oleate [lipid particle] + diglyceride (1-18:0, 2-18:1) [lipid particle]. TAG lipase (1-18:0, 2-18:1, 3-18:1), lipid particle (No1), encoded by LDH1.
- 1.7738e-06 prot_W0T7F0 [cytoplasm] + pmet_r_3291 [lipid particle] → H+ [lipid particle] + oleate [lipid particle] + diglyceride (1-18:0, 2-18:1) [lipid particle]. TAG lipase (1-18:0, 2-18:1, 3-18:1), lipid particle (No2), encoded by TGL4.
- 1.7738e-06 prot_W0T3Z8 [cytoplasm] + pmet_r_3291 [lipid particle] → H+ [lipid particle] + oleate [lipid particle] + diglyceride (1-18:0, 2-18:1) [lipid particle]. TAG lipase (1-18:0, 2-18:1, 3-18:1), lipid particle (No3), encoded by TGL3.
- triglyceride (1-18:1, 2-18:1, 3-16:0) + H2O → pmet_r_3292 in the lipid particle. TAG lipase (1-18:1, 2-18:1, 3-16:0), lipid particle (arm), encoded by LDH1 or TGL4 or TGL3 or TGL5.
- 1.7738e-06 prot_W0T5P9 [cytoplasm] + pmet_r_3292 [lipid particle] → H+ [lipid particle] + palmitate [lipid particle] + diglyceride (1-18:1, 2-18:1) [lipid particle]. TAG lipase (1-18:1, 2-18:1, 3-16:0), lipid particle (No1), encoded by LDH1.
- 1.7738e-06 prot_W0T7F0 [cytoplasm] + pmet_r_3292 [lipid particle] → H+ [lipid particle] + palmitate [lipid particle] + diglyceride (1-18:1, 2-18:1) [lipid particle]. TAG lipase (1-18:1, 2-18:1, 3-16:0), lipid particle (No2), encoded by TGL4.
- 1.7738e-06 prot_W0T3Z8 [cytoplasm] + pmet_r_3292 [lipid particle] → H+ [lipid particle] + palmitate [lipid particle] + diglyceride (1-18:1, 2-18:1) [lipid particle]. TAG lipase (1-18:1, 2-18:1, 3-16:0), lipid particle (No3), encoded by TGL3.
- triglyceride (1-18:1, 2-18:1, 3-16:1) + H2O → pmet_r_3293 in the lipid particle. TAG lipase (1-18:1, 2-18:1, 3-16:1), lipid particle (arm), encoded by LDH1 or TGL4 or TGL3 or TGL5.
- 1.7738e-06 prot_W0T5P9 [cytoplasm] + pmet_r_3293 [lipid particle] → H+ [lipid particle] + palmitoleate [lipid particle] + diglyceride (1-18:1, 2-18:1) [lipid particle]. TAG lipase (1-18:1, 2-18:1, 3-16:1), lipid particle (No1), encoded by LDH1.
- 1.7738e-06 prot_W0T7F0 [cytoplasm] + pmet_r_3293 [lipid particle] → H+ [lipid particle] + palmitoleate [lipid particle] + diglyceride (1-18:1, 2-18:1) [lipid particle]. TAG lipase (1-18:1, 2-18:1, 3-16:1), lipid particle (No2), encoded by TGL4.
- 1.7738e-06 prot_W0T3Z8 [cytoplasm] + pmet_r_3293 [lipid particle] → H+ [lipid particle] + palmitoleate [lipid particle] + diglyceride (1-18:1, 2-18:1) [lipid particle]. TAG lipase (1-18:1, 2-18:1, 3-16:1), lipid particle (No3), encoded by TGL3.
- triglyceride (1-18:1, 2-18:1, 3-18:0) + H2O → pmet_r_3294 in the lipid particle. TAG lipase (1-18:1, 2-18:1, 3-18:0), lipid particle (arm), encoded by LDH1 or TGL4 or TGL3 or TGL5.
- 1.7738e-06 prot_W0T5P9 [cytoplasm] + pmet_r_3294 [lipid particle] → H+ [lipid particle] + stearate [lipid particle] + diglyceride (1-18:1, 2-18:1) [lipid particle]. TAG lipase (1-18:1, 2-18:1, 3-18:0), lipid particle (No1), encoded by LDH1.
- 1.7738e-06 prot_W0T7F0 [cytoplasm] + pmet_r_3294 [lipid particle] → H+ [lipid particle] + stearate [lipid particle] + diglyceride (1-18:1, 2-18:1) [lipid particle]. TAG lipase (1-18:1, 2-18:1, 3-18:0), lipid particle (No2), encoded by TGL4.
- 1.7738e-06 prot_W0T3Z8 [cytoplasm] + pmet_r_3294 [lipid particle] → H+ [lipid particle] + stearate [lipid particle] + diglyceride (1-18:1, 2-18:1) [lipid particle]. TAG lipase (1-18:1, 2-18:1, 3-18:0), lipid particle (No3), encoded by TGL3.
- triglyceride (1-18:1, 2-18:1, 3-18:1) + H2O → pmet_r_3295 in the lipid particle. TAG lipase (1-18:1, 2-18:1, 3-18:1), lipid particle (arm), encoded by LDH1 or TGL4 or TGL3 or TGL5.
- 1.7738e-06 prot_W0T5P9 [cytoplasm] + pmet_r_3295 [lipid particle] → H+ [lipid particle] + oleate [lipid particle] + diglyceride (1-18:1, 2-18:1) [lipid particle]. TAG lipase (1-18:1, 2-18:1, 3-18:1), lipid particle (No1), encoded by LDH1.
- 1.7738e-06 prot_W0T7F0 [cytoplasm] + pmet_r_3295 [lipid particle] → H+ [lipid particle] + oleate [lipid particle] + diglyceride (1-18:1, 2-18:1) [lipid particle]. TAG lipase (1-18:1, 2-18:1, 3-18:1), lipid particle (No2), encoded by TGL4.
- 1.7738e-06 prot_W0T3Z8 [cytoplasm] + pmet_r_3295 [lipid particle] → H+ [lipid particle] + oleate [lipid particle] + diglyceride (1-18:1, 2-18:1) [lipid particle]. TAG lipase (1-18:1, 2-18:1, 3-18:1), lipid particle (No3), encoded by TGL3.
- H2O [lipid particle] + phosphatidylcholine (1-16:0, 2-16:1) [lipid particle] + 1.7738e-06 prot_W0T7F0 [cytoplasm] → H+ [lipid particle] + palmitoleate [lipid particle] + 1-acylglycerophosphocholine (16:0) [lipid particle]. PC phospholipase A2 (1-16:0, 2-16:1), lipid particle (No1), encoded by TGL4.
- H2O [lipid particle] + phosphatidylcholine (1-16:1, 2-16:1) [lipid particle] + 1.7738e-06 prot_W0T7F0 [cytoplasm] → H+ [lipid particle] + palmitoleate [lipid particle] + 1-acylglycerophosphocholine (16:1) [lipid particle]. PC phospholipase A2 (1-16:1, 2-16:1), lipid particle (No1), encoded by TGL4.
- H2O [lipid particle] + phosphatidylcholine (1-18:0, 2-16:1) [lipid particle] + 1.7738e-06 prot_W0T7F0 [cytoplasm] → H+ [lipid particle] + palmitoleate [lipid particle] + 1-acylglycerophosphocholine (18:0) [lipid particle]. PC phospholipase A2 (1-18:0, 2-16:1), lipid particle (No1), encoded by TGL4.
- H2O [lipid particle] + phosphatidylcholine (1-18:1, 2-16:1) [lipid particle] + 1.7738e-06 prot_W0T7F0 [cytoplasm] → H+ [lipid particle] + palmitoleate [lipid particle] + 1-acylglycerophosphocholine (18:1) [lipid particle]. PC phospholipase A2 (1-18:1, 2-16:1), lipid particle (No1), encoded by TGL4.
- H2O [lipid particle] + phosphatidylcholine (1-16:0, 2-18:1) [lipid particle] + 1.7738e-06 prot_W0T7F0 [cytoplasm] → H+ [lipid particle] + oleate [lipid particle] + 1-acylglycerophosphocholine (16:0) [lipid particle]. PC phospholipase A2 (1-16:0, 2-18:1), lipid particle (No1), encoded by TGL4.
- H2O [lipid particle] + phosphatidylcholine (1-16:1, 2-18:1) [lipid particle] + 1.7738e-06 prot_W0T7F0 [cytoplasm] → H+ [lipid particle] + oleate [lipid particle] + 1-acylglycerophosphocholine (16:1) [lipid particle]. PC phospholipase A2 (1-16:1, 2-18:1), lipid particle (No1), encoded by TGL4.
- H2O [lipid particle] + phosphatidylcholine (1-18:0, 2-18:1) [lipid particle] + 1.7738e-06 prot_W0T7F0 [cytoplasm] → H+ [lipid particle] + oleate [lipid particle] + 1-acylglycerophosphocholine (18:0) [lipid particle]. PC phospholipase A2 (1-18:0, 2-18:1), lipid particle (No1), encoded by TGL4.
- H2O [lipid particle] + phosphatidylcholine (1-18:1, 2-18:1) [lipid particle] + 1.7738e-06 prot_W0T7F0 [cytoplasm] → H+ [lipid particle] + oleate [lipid particle] + 1-acylglycerophosphocholine (18:1) [lipid particle]. PC phospholipase A2 (1-18:1, 2-18:1), lipid particle (No1), encoded by TGL4.
- H2O [lipid particle] + phosphatidylethanolamine (1-16:0, 2-16:1) [lipid particle] + 1.7738e-06 prot_W0T7F0 [cytoplasm] → H+ [lipid particle] + palmitoleate [lipid particle] + 1-acylglycerophosphoethanolamine (16:0) [lipid particle]. PE phospholipase A2 (1-16:0, 2-16:1), lipid particle (No1), encoded by TGL4.
- H2O [lipid particle] + phosphatidylethanolamine (1-16:1, 2-16:1) [lipid particle] + 1.7738e-06 prot_W0T7F0 [cytoplasm] → H+ [lipid particle] + palmitoleate [lipid particle] + 1-acylglycerophosphoethanolamine (16:1) [lipid particle]. PE phospholipase A2 (1-16:1, 2-16:1), lipid particle (No1), encoded by TGL4.
- H2O [lipid particle] + phosphatidylethanolamine (1-18:0, 2-16:1) [lipid particle] + 1.7738e-06 prot_W0T7F0 [cytoplasm] → H+ [lipid particle] + palmitoleate [lipid particle] + 1-acylglycerophosphoethanolamine (18:0) [lipid particle]. PE phospholipase A2 (1-18:0, 2-16:1), lipid particle (No1), encoded by TGL4.
- H2O [lipid particle] + phosphatidylethanolamine (1-18:1, 2-16:1) [lipid particle] + 1.7738e-06 prot_W0T7F0 [cytoplasm] → H+ [lipid particle] + palmitoleate [lipid particle] + 1-acylglycerophosphoethanolamine (18:1) [lipid particle]. PE phospholipase A2 (1-18:1, 2-16:1), lipid particle (No1), encoded by TGL4.
- H2O [lipid particle] + phosphatidylethanolamine (1-16:0, 2-18:1) [lipid particle] + 1.7738e-06 prot_W0T7F0 [cytoplasm] → H+ [lipid particle] + oleate [lipid particle] + 1-acylglycerophosphoethanolamine (16:0) [lipid particle]. PE phospholipase A2 (1-16:0, 2-18:1), lipid particle (No1), encoded by TGL4.
- H2O [lipid particle] + phosphatidylethanolamine (1-16:1, 2-18:1) [lipid particle] + 1.7738e-06 prot_W0T7F0 [cytoplasm] → H+ [lipid particle] + oleate [lipid particle] + 1-acylglycerophosphoethanolamine (16:1) [lipid particle]. PE phospholipase A2 (1-16:1, 2-18:1), lipid particle (No1), encoded by TGL4.
- H2O [lipid particle] + phosphatidylethanolamine (1-18:0, 2-18:1) [lipid particle] + 1.7738e-06 prot_W0T7F0 [cytoplasm] → H+ [lipid particle] + oleate [lipid particle] + 1-acylglycerophosphoethanolamine (18:0) [lipid particle]. PE phospholipase A2 (1-18:0, 2-18:1), lipid particle (No1), encoded by TGL4.
- H2O [lipid particle] + phosphatidylethanolamine (1-18:1, 2-18:1) [lipid particle] + 1.7738e-06 prot_W0T7F0 [cytoplasm] → H+ [lipid particle] + oleate [lipid particle] + 1-acylglycerophosphoethanolamine (18:1) [lipid particle]. PE phospholipase A2 (1-18:1, 2-18:1), lipid particle (No1), encoded by TGL4.
- raffinose [extracellular] + 8.6806e-06 prot_W0TE83 [cytoplasm] → D-fructose [extracellular] + melibiose [extracellular]. raffinose invertase (No1), encoded by HIS6.
- UDP-D-glucose → UDP-D-galactose in the cytoplasm. UDPglucose 4-epimerase (EC 5.1.3.2, 5.1.3.3), encoded by GAL10.
- UDP-D-galactose → UDP-D-glucose in the cytoplasm. UDPglucose 4-epimerase (reversible) (EC 5.1.3.2, 5.1.3.3), encoded by GAL10.
- farnesyl diphosphate + isopentenyl diphosphate → pmet_r_0281 in the lipid particle. cis-prenyltransferase step 01 (arm), encoded by RER2 or SRT1.
- pmet_r_0281 [lipid particle] + 8.4175e-05 prot_W0TF31 [cytoplasm] → diphosphate [lipid particle] + geranylgeranyl diphosphate [lipid particle]. cis-prenyltransferase step 01 (No1), encoded by RER2.
- geranylgeranyl diphosphate + isopentenyl diphosphate → pmet_r_0282 in the lipid particle. cis-prenyltransferase step 02 (arm), encoded by RER2 or SRT1.
- 0.00081699 prot_W0TF31 [cytoplasm] + pmet_r_0282 [lipid particle] → diphosphate [lipid particle] + pentaprenyl diphosphate [lipid particle]. cis-prenyltransferase step 02 (No1), encoded by RER2.
- isopentenyl diphosphate + pentaprenyl diphosphate → pmet_r_0283 in the lipid particle. cis-prenyltransferase step 03 (arm), encoded by RER2 or SRT1.
- 0.0075075 prot_W0TF31 [cytoplasm] + pmet_r_0283 [lipid particle] → diphosphate [lipid particle] + hexaprenyl diphosphate [lipid particle]. cis-prenyltransferase step 03 (No1), encoded by RER2.
- hexaprenyl diphosphate + isopentenyl diphosphate → pmet_r_0284 in the lipid particle. cis-prenyltransferase step 04 (arm), encoded by RER2 or SRT1.
- 0.0075075 prot_W0TF31 [cytoplasm] + pmet_r_0284 [lipid particle] → diphosphate [lipid particle] + heptaprenyl diphosphate [lipid particle]. cis-prenyltransferase step 04 (No1), encoded by RER2.
- heptaprenyl diphosphate + isopentenyl diphosphate → pmet_r_0285 in the lipid particle. cis-prenyltransferase step 05 (arm), encoded by RER2 or SRT1.
- 0.0075075 prot_W0TF31 [cytoplasm] + pmet_r_0285 [lipid particle] → diphosphate [lipid particle] + octaprenyl diphosphate [lipid particle]. cis-prenyltransferase step 05 (No1), encoded by RER2.
- isopentenyl diphosphate + octaprenyl diphosphate → pmet_r_0286 in the lipid particle. cis-prenyltransferase step 06 (arm), encoded by RER2 or SRT1.
- 0.0075075 prot_W0TF31 [cytoplasm] + pmet_r_0286 [lipid particle] → diphosphate [lipid particle] + nonaprenyl diphosphate [lipid particle]. cis-prenyltransferase step 06 (No1), encoded by RER2.
- isopentenyl diphosphate + nonaprenyl diphosphate → pmet_r_0287 in the lipid particle. cis-prenyltransferase step 07 (arm), encoded by RER2 or SRT1.
- 0.0075075 prot_W0TF31 [cytoplasm] + pmet_r_0287 [lipid particle] → decaprenyl diphosphate [lipid particle] + diphosphate [lipid particle]. cis-prenyltransferase step 07 (No1), encoded by RER2.
- decaprenyl diphosphate + isopentenyl diphosphate → pmet_r_0288 in the lipid particle. cis-prenyltransferase step 08 (arm), encoded by RER2 or SRT1.
- 0.0075075 prot_W0TF31 [cytoplasm] + pmet_r_0288 [lipid particle] → diphosphate [lipid particle] + undecaprenyl diphosphate [lipid particle]. cis-prenyltransferase step 08 (No1), encoded by RER2.
- isopentenyl diphosphate + undecaprenyl diphosphate → pmet_r_0289 in the lipid particle. cis-prenyltransferase step 09 (arm), encoded by RER2 or SRT1.
- 0.0075075 prot_W0TF31 [cytoplasm] + pmet_r_0289 [lipid particle] → diphosphate [lipid particle] + dodecaprenyl diphosphate [lipid particle]. cis-prenyltransferase step 09 (No1), encoded by RER2.
- dodecaprenyl diphosphate + isopentenyl diphosphate → pmet_r_0290 in the lipid particle. cis-prenyltransferase step 10 (arm), encoded by RER2 or SRT1.
- 0.0075075 prot_W0TF31 [cytoplasm] + pmet_r_0290 [lipid particle] → diphosphate [lipid particle] + tridecaprenyl diphosphate [lipid particle]. cis-prenyltransferase step 10 (No1), encoded by RER2.
- isopentenyl diphosphate + tridecaprenyl diphosphate → pmet_r_0291 in the lipid particle. cis-prenyltransferase step 11 (arm), encoded by RER2 or SRT1.
- 0.0075075 prot_W0TF31 [cytoplasm] + pmet_r_0291 [lipid particle] → diphosphate [lipid particle] + tetradecaprenyl diphosphate [lipid particle]. cis-prenyltransferase step 11 (No1), encoded by RER2.
- isopentenyl diphosphate + tetradecaprenyl diphosphate → pmet_r_0292 in the lipid particle. cis-prenyltransferase step 12 (arm), encoded by RER2 or SRT1.
- 0.0075075 prot_W0TF31 [cytoplasm] + pmet_r_0292 [lipid particle] → diphosphate [lipid particle] + pentadecaprenyl diphosphate [lipid particle]. cis-prenyltransferase step 12 (No1), encoded by RER2.
- isopentenyl diphosphate + pentadecaprenyl diphosphate → pmet_r_0293 in the lipid particle. cis-prenyltransferase step 13 (arm), encoded by RER2 or SRT1.
- 0.0075075 prot_W0TF31 [cytoplasm] + pmet_r_0293 [lipid particle] → diphosphate [lipid particle] + hexadecaprenyl diphosphate [lipid particle]. cis-prenyltransferase step 13 (No1), encoded by RER2.
- hexadecaprenyl diphosphate + isopentenyl diphosphate → pmet_r_0294 in the lipid particle. cis-prenyltransferase step 14 (arm), encoded by RER2 or SRT1.
- 0.0075075 prot_W0TF31 [cytoplasm] + pmet_r_0294 [lipid particle] → diphosphate [lipid particle] + heptadecaprenyl diphosphate [lipid particle]. cis-prenyltransferase step 14 (No1), encoded by RER2.
- heptadecaprenyl diphosphate + isopentenyl diphosphate → pmet_r_0295 in the lipid particle. cis-prenyltransferase step 15 (arm), encoded by RER2 or SRT1.
- 0.0075075 prot_W0TF31 [cytoplasm] + pmet_r_0295 [lipid particle] → diphosphate [lipid particle] + octadecaprenyl diphosphate [lipid particle]. cis-prenyltransferase step 15 (No1), encoded by RER2.
- isopentenyl diphosphate + octadecaprenyl diphosphate → pmet_r_0296 in the lipid particle. cis-prenyltransferase step 16 (arm), encoded by RER2 or SRT1.
- 0.0075075 prot_W0TF31 [cytoplasm] + pmet_r_0296 [lipid particle] → diphosphate [lipid particle] + nonadecaprenyl diphosphate [lipid particle]. cis-prenyltransferase step 16 (No1), encoded by RER2.
- isopentenyl diphosphate + nonadecaprenyl diphosphate → pmet_r_0297 in the lipid particle. cis-prenyltransferase step 17 (arm), encoded by RER2 or SRT1.
- 0.0075075 prot_W0TF31 [cytoplasm] + pmet_r_0297 [lipid particle] → diphosphate [lipid particle] + icosaprenyl diphosphate [lipid particle]. cis-prenyltransferase step 17 (No1), encoded by RER2.
- icosaprenyl diphosphate + isopentenyl diphosphate → pmet_r_0298 in the lipid particle. cis-prenyltransferase step 18 (arm), encoded by RER2 or SRT1.
- 0.0075075 prot_W0TF31 [cytoplasm] + pmet_r_0298 [lipid particle] → diphosphate [lipid particle] + henicosaprenyl diphosphate [lipid particle]. cis-prenyltransferase step 18 (No1), encoded by RER2.
- henicosaprenyl diphosphate + isopentenyl diphosphate → pmet_r_0299 in the lipid particle. cis-prenyltransferase step 19 (arm), encoded by RER2 or SRT1.
- 0.0075075 prot_W0TF31 [cytoplasm] + pmet_r_0299 [lipid particle] → diphosphate [lipid particle] + docosaprenyl diphosphate [lipid particle]. cis-prenyltransferase step 19 (No1), encoded by RER2.
- 0.0075075 prot_W0T6Z6 [cytoplasm] + pmet_r_0299 [lipid particle] → diphosphate [lipid particle] + docosaprenyl diphosphate [lipid particle]. cis-prenyltransferase step 19 (No2), encoded by SRT1.
- 0.0075075 prot_W0T6Z6 [cytoplasm] + pmet_r_0298 [lipid particle] → diphosphate [lipid particle] + henicosaprenyl diphosphate [lipid particle]. cis-prenyltransferase step 18 (No2), encoded by SRT1.
- 0.0075075 prot_W0T6Z6 [cytoplasm] + pmet_r_0297 [lipid particle] → diphosphate [lipid particle] + icosaprenyl diphosphate [lipid particle]. cis-prenyltransferase step 17 (No2), encoded by SRT1.
- 0.0075075 prot_W0T6Z6 [cytoplasm] + pmet_r_0296 [lipid particle] → diphosphate [lipid particle] + nonadecaprenyl diphosphate [lipid particle]. cis-prenyltransferase step 16 (No2), encoded by SRT1.
- diphosphate + octadecaprenyl diphosphate → pmet_r_0295_REV in the lipid particle. cis-prenyltransferase step 15 (reversible) (arm), encoded by RER2 or SRT1.
- 8.4175e-05 prot_W0TF31 [cytoplasm] + pmet_r_0295_REV [lipid particle] → heptadecaprenyl diphosphate [lipid particle] + isopentenyl diphosphate [lipid particle]. cis-prenyltransferase step 15 (reversible) (No1), encoded by RER2.
- diphosphate + heptadecaprenyl diphosphate → pmet_r_0294_REV in the lipid particle. cis-prenyltransferase step 14 (reversible) (arm), encoded by RER2 or SRT1.
- 8.4175e-05 prot_W0TF31 [cytoplasm] + pmet_r_0294_REV [lipid particle] → hexadecaprenyl diphosphate [lipid particle] + isopentenyl diphosphate [lipid particle]. cis-prenyltransferase step 14 (reversible) (No1), encoded by RER2.
- 8.4175e-05 prot_W0T6Z6 [cytoplasm] + pmet_r_0294_REV [lipid particle] → hexadecaprenyl diphosphate [lipid particle] + isopentenyl diphosphate [lipid particle]. cis-prenyltransferase step 14 (reversible) (No2), encoded by SRT1.
- 8.4175e-05 prot_W0T6Z6 [cytoplasm] + pmet_r_0295_REV [lipid particle] → heptadecaprenyl diphosphate [lipid particle] + isopentenyl diphosphate [lipid particle]. cis-prenyltransferase step 15 (reversible) (No2), encoded by SRT1.
- 0.0075075 prot_W0T6Z6 [cytoplasm] + pmet_r_0295 [lipid particle] → diphosphate [lipid particle] + octadecaprenyl diphosphate [lipid particle]. cis-prenyltransferase step 15 (No2), encoded by SRT1.
- 0.0075075 prot_W0T6Z6 [cytoplasm] + pmet_r_0294 [lipid particle] → diphosphate [lipid particle] + heptadecaprenyl diphosphate [lipid particle]. cis-prenyltransferase step 14 (No2), encoded by SRT1.
- 0.0075075 prot_W0T6Z6 [cytoplasm] + pmet_r_0293 [lipid particle] → diphosphate [lipid particle] + hexadecaprenyl diphosphate [lipid particle]. cis-prenyltransferase step 13 (No2), encoded by SRT1.
- 0.0075075 prot_W0T6Z6 [cytoplasm] + pmet_r_0292 [lipid particle] → diphosphate [lipid particle] + pentadecaprenyl diphosphate [lipid particle]. cis-prenyltransferase step 12 (No2), encoded by SRT1.
- 0.0075075 prot_W0T6Z6 [cytoplasm] + pmet_r_0291 [lipid particle] → diphosphate [lipid particle] + tetradecaprenyl diphosphate [lipid particle]. cis-prenyltransferase step 11 (No2), encoded by SRT1.
- 0.0075075 prot_W0T6Z6 [cytoplasm] + pmet_r_0290 [lipid particle] → diphosphate [lipid particle] + tridecaprenyl diphosphate [lipid particle]. cis-prenyltransferase step 10 (No2), encoded by SRT1.
- 0.0075075 prot_W0T6Z6 [cytoplasm] + pmet_r_0289 [lipid particle] → diphosphate [lipid particle] + dodecaprenyl diphosphate [lipid particle]. cis-prenyltransferase step 09 (No2), encoded by SRT1.
- 0.0075075 prot_W0T6Z6 [cytoplasm] + pmet_r_0288 [lipid particle] → diphosphate [lipid particle] + undecaprenyl diphosphate [lipid particle]. cis-prenyltransferase step 08 (No2), encoded by SRT1.
- 0.0075075 prot_W0T6Z6 [cytoplasm] + pmet_r_0287 [lipid particle] → decaprenyl diphosphate [lipid particle] + diphosphate [lipid particle]. cis-prenyltransferase step 07 (No2), encoded by SRT1.
- 0.0075075 prot_W0T6Z6 [cytoplasm] + pmet_r_0286 [lipid particle] → diphosphate [lipid particle] + nonaprenyl diphosphate [lipid particle]. cis-prenyltransferase step 06 (No2), encoded by SRT1.
- 0.0075075 prot_W0T6Z6 [cytoplasm] + pmet_r_0285 [lipid particle] → diphosphate [lipid particle] + octaprenyl diphosphate [lipid particle]. cis-prenyltransferase step 05 (No2), encoded by SRT1.
- 0.0075075 prot_W0T6Z6 [cytoplasm] + pmet_r_0284 [lipid particle] → diphosphate [lipid particle] + heptaprenyl diphosphate [lipid particle]. cis-prenyltransferase step 04 (No2), encoded by SRT1.
- 0.0075075 prot_W0T6Z6 [cytoplasm] + pmet_r_0283 [lipid particle] → diphosphate [lipid particle] + hexaprenyl diphosphate [lipid particle]. cis-prenyltransferase step 03 (No2), encoded by SRT1.
- 0.00081699 prot_W0T6Z6 [cytoplasm] + pmet_r_0282 [lipid particle] → diphosphate [lipid particle] + pentaprenyl diphosphate [lipid particle]. cis-prenyltransferase step 02 (No2), encoded by SRT1.
- pmet_r_0281 [lipid particle] + 8.4175e-05 prot_W0T6Z6 [cytoplasm] → diphosphate [lipid particle] + geranylgeranyl diphosphate [lipid particle]. cis-prenyltransferase step 01 (No2), encoded by SRT1.
- FAD [mitochondrion] + glycerol 3-phosphate [mitochondrion] + 8.3417e-06 prot_W0T8R1 [cytoplasm] → dihydroxyacetone phosphate [mitochondrion] + FADH2 [mitochondrion]. glycerol-3-phosphate dehydrogenase (fad) (No1), encoded by GUT2.
- dihydroxyacetone phosphate [mitochondrion] + H+ [mitochondrion] + NADH [mitochondrion] + 7.1225e-07 prot_W0T4T5 [cytoplasm] → glycerol 3-phosphate [mitochondrion] + NAD [mitochondrion]. glycerol-3-phosphate dehydrogenase (NAD) (No1), encoded by GPD2.
- ATP [mitochondrion] + CoA [mitochondrion] + itaconate [mitochondrion] + 4.7241e-06 prot_W0T4J0 [cytoplasm] + 4.7241e-06 prot_W0T883 [cytoplasm] → ADP [mitochondrion] + itaconyl-CoA [mitochondrion] + phosphate [mitochondrion]. itaconate-CoA ligase (ADP-forming) (No1), encoded by LSC2 and LSC1.
- ADP [mitochondrion] + itaconyl-CoA [mitochondrion] + phosphate [mitochondrion] + 1.2626e-05 prot_W0T4J0 [cytoplasm] + 1.2626e-05 prot_W0T883 [cytoplasm] → ATP [mitochondrion] + CoA [mitochondrion] + itaconate [mitochondrion]. itaconate-CoA ligase (ADP-forming) (reversible) (No1), encoded by LSC2 and LSC1.
- ATP + dIDP + 1.0522e-06 prot_W0T4F5 → ADP + dITP in the cytoplasm. nucleoside diphosphate kinase (No1), encoded by YNK1.
- ADP + dITP + 2.0886e-05 prot_W0T4F5 → ATP + dIDP in the cytoplasm. nucleoside diphosphate kinase (reversible) (No1), encoded by YNK1.
- ATP + dUDP + 1.0522e-06 prot_W0T4F5 → ADP + dUTP in the cytoplasm. nucleoside diphosphate kinase (No1), encoded by YNK1.
- ADP + dUTP + 2.0886e-05 prot_W0T4F5 → ATP + dUDP in the cytoplasm. nucleoside diphosphate kinase (reversible) (No1), encoded by YNK1.
- guanosine [mitochondrion] + phosphate [mitochondrion] + 4.7081e-06 prot_W0TEM5 [cytoplasm] → alpha-D-ribose 1-phosphate(2-) [mitochondrion] + guanine [mitochondrion]. guanosine phosphorylase (No1), encoded by PNP1.
- alpha-D-ribose 1-phosphate(2-) [mitochondrion] + guanine [mitochondrion] + 1.7581e-06 prot_W0TEM5 [cytoplasm] → guanosine [mitochondrion] + phosphate [mitochondrion]. guanosine phosphorylase (reversible) (No1), encoded by PNP1.
- phosphatidate (1-16:0, 2-16:1) [mitochondrial membrane] + CTP [mitochondrial membrane] + H+ [mitochondrial membrane] + 3.1141e-05 prot_W0TFG2 [cytoplasm] → diphosphate [mitochondrial membrane] + CDP-diacylglycerol (1-16:0, 2-16:1) [mitochondrial membrane]. CDP-diacylglycerol synthase (1-16:0, 2-16:1), mitochondrial membrane (No1), encoded by CDS1.
- diphosphate [mitochondrial membrane] + CDP-diacylglycerol (1-16:0, 2-16:1) [mitochondrial membrane] + 3.1141e-05 prot_W0TFG2 [cytoplasm] → phosphatidate (1-16:0, 2-16:1) [mitochondrial membrane] + CTP [mitochondrial membrane] + H+ [mitochondrial membrane]. CDP-diacylglycerol synthase (1-16:0, 2-16:1), mitochondrial membrane (reversible) (No1), encoded by CDS1.
- CTP [mitochondrial membrane] + H+ [mitochondrial membrane] + phosphatidate (1-16:1, 2-16:1) [mitochondrial membrane] + 3.1141e-05 prot_W0TFG2 [cytoplasm] → diphosphate [mitochondrial membrane] + CDP-diacylglycerol (1-16:1, 2-16:1) [mitochondrial membrane]. CDP-diacylglycerol synthase (1-16:1, 2-16:1), mitochondrial membrane (No1), encoded by CDS1.
- diphosphate [mitochondrial membrane] + CDP-diacylglycerol (1-16:1, 2-16:1) [mitochondrial membrane] + 3.1141e-05 prot_W0TFG2 [cytoplasm] → CTP [mitochondrial membrane] + H+ [mitochondrial membrane] + phosphatidate (1-16:1, 2-16:1) [mitochondrial membrane]. CDP-diacylglycerol synthase (1-16:1, 2-16:1), mitochondrial membrane (reversible) (No1), encoded by CDS1.
- CTP [mitochondrial membrane] + H+ [mitochondrial membrane] + phosphatidate (1-18:0, 2-16:1) [mitochondrial membrane] + 3.1141e-05 prot_W0TFG2 [cytoplasm] → diphosphate [mitochondrial membrane] + CDP-diacylglycerol (1-18:0, 2-16:1) [mitochondrial membrane]. CDP-diacylglycerol synthase (1-18:0, 2-16:1), mitochondrial membrane (No1), encoded by CDS1.
- diphosphate [mitochondrial membrane] + CDP-diacylglycerol (1-18:0, 2-16:1) [mitochondrial membrane] + 3.1141e-05 prot_W0TFG2 [cytoplasm] → CTP [mitochondrial membrane] + H+ [mitochondrial membrane] + phosphatidate (1-18:0, 2-16:1) [mitochondrial membrane]. CDP-diacylglycerol synthase (1-18:0, 2-16:1), mitochondrial membrane (reversible) (No1), encoded by CDS1.
- CTP [mitochondrial membrane] + H+ [mitochondrial membrane] + phosphatidate (1-18:1, 2-16:1) [mitochondrial membrane] + 3.1141e-05 prot_W0TFG2 [cytoplasm] → diphosphate [mitochondrial membrane] + CDP-diacylglycerol (1-18:1, 2-16:1) [mitochondrial membrane]. CDP-diacylglycerol synthase (1-18:1, 2-16:1), mitochondrial membrane (No1), encoded by CDS1.
- diphosphate [mitochondrial membrane] + CDP-diacylglycerol (1-18:1, 2-16:1) [mitochondrial membrane] + 3.1141e-05 prot_W0TFG2 [cytoplasm] → CTP [mitochondrial membrane] + H+ [mitochondrial membrane] + phosphatidate (1-18:1, 2-16:1) [mitochondrial membrane]. CDP-diacylglycerol synthase (1-18:1, 2-16:1), mitochondrial membrane (reversible) (No1), encoded by CDS1.
- CTP [mitochondrial membrane] + H+ [mitochondrial membrane] + phosphatidate (1-16:0, 2-18:1) [mitochondrial membrane] + 3.1141e-05 prot_W0TFG2 [cytoplasm] → diphosphate [mitochondrial membrane] + CDP-diacylglycerol (1-16:0, 2-18:1) [mitochondrial membrane]. CDP-diacylglycerol synthase (1-16:0, 2-18:1), mitochondrial membrane (No1), encoded by CDS1.
- diphosphate [mitochondrial membrane] + CDP-diacylglycerol (1-16:0, 2-18:1) [mitochondrial membrane] + 3.1141e-05 prot_W0TFG2 [cytoplasm] → CTP [mitochondrial membrane] + H+ [mitochondrial membrane] + phosphatidate (1-16:0, 2-18:1) [mitochondrial membrane]. CDP-diacylglycerol synthase (1-16:0, 2-18:1), mitochondrial membrane (reversible) (No1), encoded by CDS1.
- CTP [mitochondrial membrane] + H+ [mitochondrial membrane] + phosphatidate (1-16:1, 2-18:1) [mitochondrial membrane] + 3.1141e-05 prot_W0TFG2 [cytoplasm] → diphosphate [mitochondrial membrane] + CDP-diacylglycerol (1-16:1, 2-18:1) [mitochondrial membrane]. CDP-diacylglycerol synthase (1-16:1, 2-18:1), mitochondrial membrane (No1), encoded by CDS1.
- diphosphate [mitochondrial membrane] + CDP-diacylglycerol (1-16:1, 2-18:1) [mitochondrial membrane] + 3.1141e-05 prot_W0TFG2 [cytoplasm] → CTP [mitochondrial membrane] + H+ [mitochondrial membrane] + phosphatidate (1-16:1, 2-18:1) [mitochondrial membrane]. CDP-diacylglycerol synthase (1-16:1, 2-18:1), mitochondrial membrane (reversible) (No1), encoded by CDS1.